One subsystem of 1841863.17 (emmamglass/ProbioticsAndWomensHealth), a genome-scale metabolic model of Gordonibacter massiliensis (ex Traore et al. 2017): 17 reactions and 13 genes.
The model file names no subsystems; reactions are grouped by the subsystem or pathway that their identifiers have in BiGG, VMH, KEGG or MetaCyc, so a group may be only a fragment of its pathway.
Gene identifiers with a prefix, such as ele:Elen_0585, appear to be sequence matches in KEGG and can belong to other species.

reaction | equation | compartment | EC | gene rule | PMID
(2R,3S)-3-isopropylmalate:NAD+ oxidoreductase | 3-Isopropylmalate + NAD ⇌ 2-isopropyl-3-oxosuccinate + NADH + H+ | cytosol | 1.1.1.85 | ele:Elen_0585 | -
(R)-2,3-Dihydroxy-3-methylbutanoate:NADP+ oxidoreductase | NADP + 2,3-Dihydroxy-isovalerate ⇌ NADPH + H+ + 2-Oxo-3-hydroxyisovalerate | cytosol | 1.1.1.86 | eyy:EGYY_18310 | -
(S)-2-Acetolactate methylmutase | (2S)-2-hydroxy-2-methyl-3-oxobutanoate ⇌ 2-Oxo-3-hydroxyisovalerate | cytosol | 1.1.1.86, 5.4.99.3 | eyy:EGYY_18310 | -
(R)-2,3-Dihydroxy-3-methylpentanoate:NADP+ oxidoreductase | 2,3-Dihydroxy-3-methylvalerate + NADP ⇌ NADPH + H+ + (R)-3-Hydroxy-3-methyl-2-oxopentanoate | cytosol | 1.1.1.86 | eyy:EGYY_18310 | -
(S)-2-Aceto-2-hydroxybutanoate:NADP+ oxidoreductase (isomerizing) | 2-Aceto-2-hydroxybutanoate ⇌ (R)-3-Hydroxy-3-methyl-2-oxopentanoate | cytosol | 1.1.1.86, 5.4.99.3 | eyy:EGYY_18310 | -
(S)-2-acetolactate pyruvate-lyase (carboxylating) | 2 Pyruvate + H+ → CO2 + (2S)-2-hydroxy-2-methyl-3-oxobutanoate | cytosol | 2.2.1.6, 4.1.3.18 | eyy:EGYY_18330 or puf:UFO1_4183 or ele:Elen_1876 | -
(R)-2,3-Dihydroxy-3-methylbutanoate:NADP+ oxidoreductase (isomerizing) | (2S)-2-hydroxy-2-methyl-3-oxobutanoate + NADPH + H+ ⇌ (2R)-2,3-dihydroxy-3-methylbutanoate + NADP | cytosol | 1.1.1.86 | eyy:EGYY_18310 | -
(R)-2,3-Dihydroxy-3-methylbutanoate hydro-lyase | (2R)-2,3-dihydroxy-3-methylbutanoate → H2O + 3-Methyl-2-oxobutanoate | cytosol | 4.2.1.9 | ele:Elen_1878 | -
2-Isopropylmalate Synthase | H2O + Acetyl-CoA + 3-Methyl-2-oxobutanoate → 2-Isopropylmalate + CoA + H+ | cytosol | 2.3.3.13, 4.1.3.12 | sku:Sulku_2675 or gpa:GPA_10710 or acel:acsn021_37080 or ele:Elen_1866 | -
Isopropylmalate Isomerase | 2-Isopropylmalate ⇌ H2O + 2-Isopropylmaleate | cytosol | 4.2.1.33 | ele:Elen_0584 or ele:Elen_0583 | -
Isopropylmalate Isomerase | 3-Isopropylmalate ⇌ 2-Isopropylmaleate + H2O | cytosol | 4.2.1.33 | ele:Elen_0584 or ele:Elen_0583 | -
Valine--Pyruvate Aminotransferase | Pyruvate + L-Valine ⇌ L-Alanine + 3-Methyl-2-oxobutanoate | cytosol | 2.6.1.66 | lrn:CMV25_06685 | -
(R)-2-Methylmalate Hydro-Lyase | D-Citramalate ⇌ H2O + Citraconate | cytosol | 4.2.1.35 | ele:Elen_0584 or ele:Elen_0583 | -
2-methylmaleate hydratase | Citraconate + H2O ⇌ D-erythro-3-Methylmalate | cytosol | - | ele:Elen_0584 or ele:Elen_0583 | -
(2R,3S)-3-methylmalate:NAD+ oxidoreductase | D-erythro-3-Methylmalate + NAD → NADH + CO2 + 2-Oxobutyrate | cytosol | 1.1.1.85 | ele:Elen_0585 | -
Acetolactate Synthase | Pyruvate + H+ + 2-Oxobutyrate ⇌ CO2 + 2-Aceto-2-hydroxybutanoate | cytosol | 2.2.1.6 | eyy:EGYY_18330 or puf:UFO1_4183 or ele:Elen_1876 | -
Dihydroxy-Acid Dehydratase | 2,3-Dihydroxy-3-methylvalerate → H2O + 3MOP | cytosol | 4.2.1.9 | ele:Elen_1878 | -

Genes: ele:Elen_0585, sku:Sulku_2675, gpa:GPA_10710, acel:acsn021_37080, ele:Elen_1866, eyy:EGYY_18310, eyy:EGYY_18330, puf:UFO1_4183, ele:Elen_1876, ele:Elen_0584, ele:Elen_0583, lrn:CMV25_06685, ele:Elen_1878

Subsystem: Valine, leucine and isoleucine biosynthesis